Regulon: Cc03_g01450 targets
Species: Coffea canephora
Database: PlantRegMap
Method: promoter scan with the factor's binding motif, no further support

Genes with the motif in their promoter (707):
Cc00_g00260, Cc00_g00750, Cc00_g01780, Cc00_g02330, Cc00_g02390, Cc00_g03030, Cc00_g03190, Cc00_g03380, Cc00_g03390, Cc00_g04040, Cc00_g04570, Cc00_g05900, Cc00_g06400, Cc00_g08000, Cc00_g08900, Cc00_g08950, Cc00_g09390, Cc00_g09670, Cc00_g10200, Cc00_g10260, Cc00_g10470, Cc00_g10820, Cc00_g10940, Cc00_g12340, Cc00_g13040,
Cc00_g13080, Cc00_g13790, Cc00_g14270, Cc00_g15520, Cc00_g15760, Cc00_g15990, Cc00_g16010, Cc00_g16530, Cc00_g16630, Cc00_g17040, Cc00_g17670, Cc00_g18160, Cc00_g18950, Cc00_g19020, Cc00_g19170, Cc00_g19280, Cc00_g19600, Cc00_g19610, Cc00_g20060, Cc00_g20370, Cc00_g20390, Cc00_g21770, Cc00_g21780, Cc00_g21950, Cc00_g22110,
Cc00_g22660, Cc00_g23430, Cc00_g24120, Cc00_g24270, Cc00_g24290, Cc00_g24770, Cc00_g24850, Cc00_g25350, Cc00_g25440, Cc00_g25450, Cc00_g25540, Cc00_g25580, Cc00_g25650, Cc00_g25730, Cc00_g25910, Cc00_g27110, Cc00_g27790, Cc00_g27990, Cc00_g28270, Cc00_g28410, Cc00_g28870, Cc00_g29170, Cc00_g29540, Cc00_g29750, Cc00_g29950,
Cc00_g30810, Cc00_g33450, Cc00_g33640, Cc00_g34230, Cc00_g34310, Cc00_g35330, Cc01_g00020, Cc01_g00160, Cc01_g00280, Cc01_g01000, Cc01_g01650, Cc01_g01960, Cc01_g02050, Cc01_g03210, Cc01_g03380, Cc01_g03600, Cc01_g03820, Cc01_g03840, Cc01_g03850, Cc01_g04020, Cc01_g04180, Cc01_g04490, Cc01_g06080, Cc01_g06090, Cc01_g06280,
Cc01_g06420, Cc01_g06470, Cc01_g06920, Cc01_g09190, Cc01_g09540, Cc01_g09650, Cc01_g09990, Cc01_g10520, Cc01_g11940, Cc01_g12510, Cc01_g12790, Cc01_g13250, Cc01_g13520, Cc01_g14300, Cc01_g14800, Cc01_g16100, Cc01_g16190, Cc01_g16270, Cc01_g17220, Cc01_g17880, Cc01_g18390, Cc01_g19360, Cc01_g19380, Cc01_g19650, Cc01_g20360,
Cc01_g20870, Cc01_g21360, Cc01_g21490, Cc01_g21590, Cc01_g21610, Cc01_g21660, Cc02_g00150, Cc02_g00210, Cc02_g00310, Cc02_g00800, Cc02_g00860, Cc02_g00970, Cc02_g01400, Cc02_g01800, Cc02_g01820, Cc02_g01970, Cc02_g02040, Cc02_g02050, Cc02_g02280, Cc02_g02370, Cc02_g02870, Cc02_g03600, Cc02_g03670, Cc02_g03680, Cc02_g04050,
Cc02_g04060, Cc02_g04450, Cc02_g04870, Cc02_g05020, Cc02_g05100, Cc02_g05170, Cc02_g05180, Cc02_g06100, Cc02_g06370, Cc02_g06500, Cc02_g06760, Cc02_g06980, Cc02_g07740, Cc02_g07990, Cc02_g08610, Cc02_g09160, Cc02_g09260, Cc02_g09310, Cc02_g09870, Cc02_g10170, Cc02_g10440, Cc02_g11710, Cc02_g12310, Cc02_g12710, Cc02_g12860,
Cc02_g13040, Cc02_g13370, Cc02_g13620, Cc02_g14030, Cc02_g14310, Cc02_g16810, Cc02_g17000, Cc02_g17140, Cc02_g17590, Cc02_g17660, Cc02_g17720, Cc02_g18470, Cc02_g18550, Cc02_g18780, Cc02_g18830, Cc02_g19040, Cc02_g19050, Cc02_g19060, Cc02_g20140, Cc02_g20360, Cc02_g20670, Cc02_g20770, Cc02_g21570, Cc02_g21700, Cc02_g21810,
Cc02_g21850, Cc02_g21890, Cc02_g22160, Cc02_g22270, Cc02_g22680, Cc02_g22690, Cc02_g23070, Cc02_g23080, Cc02_g23550, Cc02_g23680, Cc02_g24260, Cc02_g24460, Cc02_g24600, Cc02_g25370, Cc02_g26180, Cc02_g26290, Cc02_g26880, Cc02_g27260, Cc02_g28150, Cc02_g29390, Cc02_g29740, Cc02_g29780, Cc02_g30430, Cc02_g30650, Cc02_g31000,
Cc02_g31010, Cc02_g31150, Cc02_g32320, Cc02_g32500, Cc02_g32810, Cc02_g33110, Cc02_g33870, Cc02_g34220, Cc02_g34680, Cc02_g34860, Cc02_g34900, Cc02_g35130, Cc02_g35300, Cc02_g35520, Cc02_g35670, Cc02_g35860, Cc02_g36680, Cc02_g37020, Cc02_g37430, Cc02_g37520, Cc02_g38210, Cc02_g38480, Cc02_g38630, Cc02_g38840, Cc02_g39030,
Cc02_g39070, Cc02_g39780, Cc03_g00060, Cc03_g00320, Cc03_g00330, Cc03_g00560, Cc03_g00730, Cc03_g01200, Cc03_g01380, Cc03_g01430, Cc03_g01570, Cc03_g02070, Cc03_g02830, Cc03_g03180, Cc03_g04640, Cc03_g04780, Cc03_g05790, Cc03_g06140, Cc03_g06170, Cc03_g06580, Cc03_g07480, Cc03_g07660, Cc03_g08030, Cc03_g08120, Cc03_g08300,
Cc03_g08380, Cc03_g09050, Cc03_g09140, Cc03_g09920, Cc03_g09930, Cc03_g10120, Cc03_g10150, Cc03_g10720, Cc03_g11000, Cc03_g11050, Cc03_g11180, Cc03_g11390, Cc03_g11520, Cc03_g12200, Cc03_g12400, Cc03_g12540, Cc03_g12640, Cc03_g12850, Cc03_g13390, Cc03_g14000, Cc03_g14130, Cc03_g14410, Cc03_g14760, Cc03_g14960, Cc03_g15570,
Cc03_g15580, Cc03_g16200, Cc04_g00410, Cc04_g00480, Cc04_g00640, Cc04_g00880, Cc04_g00940, Cc04_g01150, Cc04_g01460, Cc04_g01530, Cc04_g02010, Cc04_g02310, Cc04_g02860, Cc04_g02990, Cc04_g03600, Cc04_g04210, Cc04_g04740, Cc04_g04840, Cc04_g04890, Cc04_g05400, Cc04_g05820, Cc04_g06030, Cc04_g06260, Cc04_g06280, Cc04_g06470,
Cc04_g06690, Cc04_g06710, Cc04_g06880, Cc04_g07180, Cc04_g08010, Cc04_g08480, Cc04_g08670, Cc04_g09070, Cc04_g09350, Cc04_g10180, Cc04_g10210, Cc04_g10350, Cc04_g11160, Cc04_g11730, Cc04_g11910, Cc04_g12600, Cc04_g12680, Cc04_g12730, Cc04_g13500, Cc04_g13510, Cc04_g13560, Cc04_g13770, Cc04_g14900, Cc04_g15000, Cc04_g15200,
Cc04_g15910, Cc04_g15920, Cc04_g15930, Cc04_g16160, Cc05_g00730, Cc05_g00810, Cc05_g01110, Cc05_g01120, Cc05_g01140, Cc05_g01980, Cc05_g02020, Cc05_g03360, Cc05_g04510, Cc05_g04560, Cc05_g04600, Cc05_g04790, Cc05_g06000, Cc05_g06640, Cc05_g07570, Cc05_g07590, Cc05_g07650, Cc05_g07860, Cc05_g07960, Cc05_g08190, Cc05_g08390,
Cc05_g10330, Cc05_g11380, Cc05_g11390, Cc05_g11480, Cc05_g11520, Cc05_g12490, Cc05_g13700, Cc05_g13710, Cc05_g13760, Cc05_g14780, Cc05_g14820, Cc05_g14830, Cc05_g15430, Cc05_g15660, Cc05_g15820, Cc05_g15930, Cc05_g16430, Cc06_g00170, Cc06_g00230, Cc06_g00270, Cc06_g01130, Cc06_g01260, Cc06_g01380, Cc06_g01570, Cc06_g02160,
Cc06_g02260, Cc06_g02670, Cc06_g02860, Cc06_g03010, Cc06_g03180, Cc06_g03420, Cc06_g03430, Cc06_g03440, Cc06_g03730, Cc06_g03860, Cc06_g03960, Cc06_g04070, Cc06_g04390, Cc06_g04840, Cc06_g04910, Cc06_g05330, Cc06_g05460, Cc06_g06130, Cc06_g06480, Cc06_g06730, Cc06_g07060, Cc06_g07300, Cc06_g07730, Cc06_g07810, Cc06_g08220,
Cc06_g08870, Cc06_g09070, Cc06_g09080, Cc06_g09230, Cc06_g09470, Cc06_g09920, Cc06_g10440, Cc06_g10780, Cc06_g10830, Cc06_g11120, Cc06_g11160, Cc06_g11460, Cc06_g11550, Cc06_g11560, Cc06_g11570, Cc06_g11750, Cc06_g12410, Cc06_g12590, Cc06_g12680, Cc06_g12800, Cc06_g13200, Cc06_g13570, Cc06_g13990, Cc06_g15120, Cc06_g15160,
Cc06_g15500, Cc06_g15680, Cc06_g16640, Cc06_g17250, Cc06_g17290, Cc06_g17370, Cc06_g17460, Cc06_g17750, Cc06_g18750, Cc06_g18850, Cc06_g19680, Cc06_g20470, Cc06_g21090, Cc06_g21470, Cc06_g21620, Cc06_g22730, Cc06_g23380, Cc07_g00030, Cc07_g00130, Cc07_g00470, Cc07_g00560, Cc07_g01090, Cc07_g01130, Cc07_g01300, Cc07_g01610,
Cc07_g02210, Cc07_g02750, Cc07_g02820, Cc07_g02940, Cc07_g02970, Cc07_g03600, Cc07_g03740, Cc07_g04310, Cc07_g04420, Cc07_g05130, Cc07_g05280, Cc07_g05430, Cc07_g05620, Cc07_g05880, Cc07_g06300, Cc07_g06310, Cc07_g06800, Cc07_g07080, Cc07_g07590, Cc07_g07600, Cc07_g07670, Cc07_g07970, Cc07_g08220, Cc07_g08410, Cc07_g08450,
Cc07_g08620, Cc07_g08770, Cc07_g09040, Cc07_g09330, Cc07_g10630, Cc07_g10690, Cc07_g10720, Cc07_g10830, Cc07_g10980, Cc07_g11040, Cc07_g11690, Cc07_g12370, Cc07_g12400, Cc07_g12520, Cc07_g12950, Cc07_g13140, Cc07_g13180, Cc07_g13980, Cc07_g14050, Cc07_g14520, Cc07_g14630, Cc07_g14650, Cc07_g15080, Cc07_g15140, Cc07_g15220,
Cc07_g15880, Cc07_g16030, Cc07_g16730, Cc07_g16770, Cc07_g16870, Cc07_g17450, Cc07_g18440, Cc07_g19240, Cc07_g19550, Cc07_g19590, Cc07_g19680, Cc07_g19920, Cc07_g20190, Cc07_g20270, Cc07_g20300, Cc07_g21250, Cc08_g00100, Cc08_g00310, Cc08_g00440, Cc08_g01310, Cc08_g01350, Cc08_g01420, Cc08_g01520, Cc08_g01790, Cc08_g02480,
Cc08_g03820, Cc08_g06510, Cc08_g06970, Cc08_g07260, Cc08_g07680, Cc08_g09560, Cc08_g09600, Cc08_g09950, Cc08_g10210, Cc08_g10270, Cc08_g10330, Cc08_g10910, Cc08_g11430, Cc08_g11900, Cc08_g12200, Cc08_g13030, Cc08_g13040, Cc08_g13150, Cc08_g13470, Cc08_g13550, Cc08_g14490, Cc08_g15260, Cc08_g15830, Cc08_g16200, Cc08_g16440,
Cc08_g16520, Cc08_g16820, Cc08_g16970, Cc09_g00300, Cc09_g00390, Cc09_g00580, Cc09_g00830, Cc09_g01430, Cc09_g02100, Cc09_g02320, Cc09_g02410, Cc09_g03810, Cc09_g04340, Cc09_g04600, Cc09_g05420, Cc09_g06050, Cc09_g06070, Cc09_g06080, Cc09_g06810, Cc09_g07280, Cc09_g07300, Cc09_g07690, Cc09_g07990, Cc09_g08060, Cc09_g08690,
Cc09_g08780, Cc09_g09060, Cc09_g10600, Cc09_g10670, Cc10_g00190, Cc10_g00390, Cc10_g00510, Cc10_g00620, Cc10_g00810, Cc10_g00860, Cc10_g01000, Cc10_g01210, Cc10_g01390, Cc10_g01540, Cc10_g01560, Cc10_g02060, Cc10_g02200, Cc10_g02440, Cc10_g02450, Cc10_g03260, Cc10_g03630, Cc10_g03640, Cc10_g03940, Cc10_g04250, Cc10_g04520,
Cc10_g06310, Cc10_g06700, Cc10_g07080, Cc10_g07100, Cc10_g07340, Cc10_g07770, Cc10_g08610, Cc10_g08650, Cc10_g09250, Cc10_g09810, Cc10_g09940, Cc10_g09990, Cc10_g10430, Cc10_g12660, Cc10_g12790, Cc10_g12880, Cc10_g13540, Cc10_g14660, Cc10_g15800, Cc10_g16190, Cc11_g00070, Cc11_g00130, Cc11_g00370, Cc11_g00590, Cc11_g00670,
Cc11_g00680, Cc11_g01160, Cc11_g01300, Cc11_g01450, Cc11_g01670, Cc11_g01900, Cc11_g02710, Cc11_g02720, Cc11_g03040, Cc11_g03120, Cc11_g03150, Cc11_g03280, Cc11_g03310, Cc11_g03550, Cc11_g03960, Cc11_g03980, Cc11_g04240, Cc11_g04490, Cc11_g04570, Cc11_g04650, Cc11_g05350, Cc11_g05860, Cc11_g05900, Cc11_g06090, Cc11_g06420,
Cc11_g07070, Cc11_g07090, Cc11_g07170, Cc11_g07930, Cc11_g08290, Cc11_g08920, Cc11_g09170, Cc11_g09890, Cc11_g10620, Cc11_g10630, Cc11_g10790, Cc11_g10800, Cc11_g11310, Cc11_g12680, Cc11_g12750, Cc11_g13470, Cc11_g13620, Cc11_g13640, Cc11_g13650, Cc11_g14000, Cc11_g14640, Cc11_g14840, Cc11_g14970, Cc11_g15440, Cc11_g15610,
Cc11_g15630, Cc11_g15880, Cc11_g16130, Cc11_g16330, Cc11_g16840, Cc11_g17350, Cc11_g17360
